Phytoene biosynthesis in Subtercola vilae

Class: Carotenoid biosynthesis. Proteins placed by automatic annotation (unreviewed entries).

Other members. Genes: D4765_06200 (A0A4T2C2W0)
